Pathway: Bacterial secretion system - Niastella koreensis
KEGG pathway nko03070
Organism: Niastella koreensis (Prokaryotes > Bacteria > Bacteroidota > Niastella)
Derived from the reference map by orthology, which does not show that the pathway is active here.
Class: Environmental Information Processing > Membrane transport

[Genes]
- Niako_0779: outer membrane efflux protein [K12340]
- Niako_0837: outer membrane efflux protein [K12340]
- Niako_1199: outer membrane efflux protein [K12340]
- Niako_1462: outer membrane efflux protein [K12340]
- Niako_1593: outer membrane efflux protein [K12340]
- Niako_2569: outer membrane efflux protein [K12340]
- Niako_3100: outer membrane efflux protein [K12340]
- Niako_3324: outer membrane efflux protein [K12340]
- Niako_4034: outer membrane efflux protein [K12340]
- Niako_4038: outer membrane efflux protein [K12340]
- Niako_4071: outer membrane efflux protein [K12340]
- Niako_4154: outer membrane efflux protein [K12340]
- Niako_4243: outer membrane efflux protein [K12340]
- Niako_4846: outer membrane efflux protein [K12340]
- Niako_5519: outer membrane efflux protein [K12340]
- Niako_5808: outer membrane efflux protein [K12340]
- Niako_6708: outer membrane efflux protein [K12340]
- Niako_6845: outer membrane efflux protein [K12340]
- Niako_1000: protein translocase subunit secF [K12257]
- Niako_4942: preprotein translocase, SecE subunit [K03073]
- Niako_1188: preprotein translocase, SecG subunit [K03075]
- Niako_4663: protein translocase subunit secY/sec61 alpha [K03076]
- Niako_1005: preprotein translocase, YajC subunit [K03210]
- Niako_4707: Membrane protein oxaA [K03217]
- Niako_0164: Protein translocase subunit secA [K03070; EC 7.4.2.8]
- Niako_2579: signal recognition particle-docking protein FtsY [K03110]
- Niako_7034: signal recognition particle subunit FFH/SRP54 (srp54) [K03106; EC 3.6.5.4]
- Niako_5598: sec-independent translocation protein mttA/Hcf106 [K03116]
- Niako_6580: Sec-independent protein translocase TatC [K03118]
